(R)-pantothenate biosynthesis in Martinezella paranaensis

Class: Cofactor biosynthesis. Proteins placed by automatic annotation (unreviewed entries).

Sub-pathway: (R)-pantoate from 3-methyl-2-oxobutanoate
Step 1 of 2: 3-methyl-2-oxobutanoate hydroxymethyltransferase (EC 2.1.2.11). Genes: panB (GGD50_002045, A0A7W8XPW3)
  (6R)-5,10-methylene-5,6,7,8-tetrahydrofolate + 3-methyl-2-oxobutanoate + H2O = 2-dehydropantoate + (6S)-5,6,7,8-tetrahydrofolate [RHEA:11824]
Step 2 of 2: 2-dehydropantoate 2-reductase (EC 1.1.1.169). Genes: GGD50_000893 (A0A7W8XMU8)
  (R)-pantoate + NADP(+) = 2-dehydropantoate + NADPH + H(+) [RHEA:16233]

Sub-pathway: (R)-pantothenate from (R)-pantoate and beta-alanine
Step 1 of 1: pantoate--beta-alanine ligase (AMP-forming) (EC 6.3.2.1). Genes: panC (GGD50_002046, A0A7W8XPX6)
  (R)-pantoate + beta-alanine + ATP = (R)-pantothenate + AMP + diphosphate + H(+) [RHEA:10912]
